Triacylglycerol biosynthesis in Marinobacter halophilus

Class: Glycerolipid metabolism. Proteins placed by automatic annotation (unreviewed entries).

Member: diacylglycerol O-acyltransferase (EC 2.3.1.20). Genes: C7H08_06815 (A0A2T1KE50), C7H08_07970 (A0A2T1KEQ2), C7H08_08275 (A0A2T1KF40), C7H08_06090 (A0A2T1KHH0), C7H08_01025 (A0A2T1KIW5)
  an acyl-CoA + a 1,2-diacyl-sn-glycerol = a triacyl-sn-glycerol + CoA [RHEA:10868]
